Organism: Erysipelothrix rhusiopathiae Fujisawa, genome GCF_000270085.1 (Erysipelotrichia); 1 of 5 orthologous groups of one pathway present.

- Lpd, Dihydrolipoyl dehydrogenase (COG1249; EC 1.8.1.4): ERH_RS00855 (WP_013852501.1, 443 aa), ERH_RS02295 (WP_003773023.1, 468 aa), ERH_RS07210 (WP_003774740.1, 468 aa)
Not found in this genome: GcvP1 (COG0403), GcvP2 (COG1003), GcvT (COG0404), GcvH (COG0509)

Pathway or system: Glycine cleavage.
